PGLYRP2: predicted functional interactions
Reactome functional interaction network. Organism: Homo sapiens.

PGLYRP2 has a predicted functional interaction (classifier score) with PGLYRP1 (0.89), PGLYRP3 (0.95), PGLYRP4 (0.96).